One subsystem of EMBL GEMs Jannaschia helgolandensis DSM 14858, a genome-scale metabolic model of Jannaschia helgolandensis DSM 14858: 3 reactions and 2 genes.
The model file names no subsystems; reactions are grouped by the subsystem or pathway that their identifiers have in BiGG, VMH, KEGG or MetaCyc, so a group may be only a fragment of its pathway.

reaction | equation | compartment | EC | gene rule | PMID
Ribitol transport in via proton symporter | H+ [extracellular space] + Ribitol [extracellular space] => H+ [cytosol] + Ribitol [cytosol] | several | - | - | -
Ribitol dehydrogenase | Nicotinamide adenine dinucleotide + Ribitol <=> H+ + Nicotinamide adenine dinucleotide - reduced + D-Ribulose | cytosol | 1.1.1.56 | BMY38_RS05490 [WP_092760480_1] | -
RBK Dr | ATP + D-Ribulose => ADP + H+ + D-Ribulose 5-phosphate | cytosol | 2.7.1.16, 2.7.1.47 | BMY38_RS08555 [WP_092761832_1] | -

Subsystem: Pentose and glucuronate interconversions